XMP biosynthesis via de novo pathway in Corallococcus carmarthensis

Class: Purine metabolism. Proteins placed by automatic annotation (unreviewed entries).

Sub-pathway: XMP from IMP
Step 1 of 1: IMP dehydrogenase (EC 1.1.1.205). Genes: guaB (D7X32_21735, A0A3A8JYK0)
  IMP + NAD(+) + H2O = XMP + NADH + H(+) [RHEA:11708]
